Glycerophospholipid metabolism in Leptospira koniambonensis

Class: Membrane lipid metabolism. Proteins placed by automatic annotation (unreviewed entries).

Member: glycerol-3-phosphate dehydrogenase [NAD(P)(+)] (EC 1.1.1.94); glycerol-3-phosphate dehydrogenase (NAD(+)) (EC 1.1.1.8). Genes: gpsA (EHQ52_06065, A0A4R9J5V7)
  sn-glycerol 3-phosphate + NAD(+) = dihydroxyacetone phosphate + NADH + H(+) [RHEA:11092]
  sn-glycerol 3-phosphate + NADP(+) = dihydroxyacetone phosphate + NADPH + H(+) [RHEA:11096]
